Organism: Manihot esculenta
Source: MapMan bin assignment (MapMan store resource 540)

Genes assigned to this bin (9):
LOC110600888, LOC110602841, LOC110603030, LOC110604029, LOC110611730, LOC110611737, LOC110612835, LOC110622376, manes.03g062000

MapMan bin: RNA biosynthesis > transcriptional regulation > transcription factor (TCX/CPP)
Identifier: 15.5.9
Parent bin: RNA biosynthesis > transcriptional regulation
